Translation

Organism: Drosophila melanogaster
Source: Reactome R-DME-72766; GO: translation (GO:0006412)

Inferred computationally, by protein orthology, from the curated human pathway; names of forms and residue numbers follow that pathway's proteins.

Parent pathway: Metabolism of proteins
Child pathways:
- Mitochondrial translation
- SRP-dependent cotranslational protein targeting to membrane
- tRNA Aminoacylation
- Eukaryotic Translation Elongation
- Eukaryotic Translation Termination
- Ribosome-associated quality control
- Eukaryotic Translation Initiation

Members (sub-pathways included) (273): ATP6, CG11414, CG11710, CG12848, CG14817, CG2701, CG4612, CG4679, CG4882, CG6094, CG7488, COX1, COX2, COX3, CRIF, CYTB, Clbn, Cul2, EloB, EloC, HBS1, HemK2, Ltn1, ND1, ND2, ND3, ND4, ND4L, ND5, ND6, Nulp1, Nurf-38, OXA1L, Prosalpha1, Prosalpha2, Prosalpha3, Prosalpha4, Prosalpha4T1, Prosalpha4T2, Prosalpha5, Prosalpha6, Prosalpha7, Prosbeta1, Prosbeta2, Prosbeta3, Prosbeta4, Prosbeta5, Prosbeta7, Roc1a, RpL10, RpL10Ab, RpL11, RpL12, RpL13, RpL13A, RpL14, RpL15, RpL17, RpL18, RpL18A, RpL19, RpL21, RpL22, RpL22-like, RpL23, RpL23A, RpL24, RpL26, RpL27, RpL27A, RpL28, RpL29, RpL3, RpL30, RpL31, RpL32, RpL35, RpL35A, RpL36, RpL36A, RpL37-1, RpL38, RpL39, RpL4, RpL40, RpL5, RpL6, RpL7, RpL7A, RpL8, RpL9, RpLP0, RpLP1, RpLP2, RpS10b, RpS11, RpS12, RpS13, RpS14a, RpS14b, RpS15, RpS15Aa, RpS16, RpS17, RpS18, RpS19a, RpS2, RpS20, RpS21, RpS23, RpS24, RpS25, RpS26, RpS27, RpS27A, RpS28b, RpS29, RpS3, RpS3A, RpS4, RpS5a, RpS5b, RpS6, RpS7, RpS8, RpS9, Rpn1, Rpn11, Rpn12, Rpn13, Rpn2, Rpn3, Rpn5, Rpn6, Rpn7, Rpn8, Rpn9, Rpt1, Rpt2, Rpt3, Rpt4, Rpt5, Rpt6, Srp14, Srp19, Srp54k, Srp68, Srp72, Srp9, Thor, Trmt112, Ubi-p5E, Ubi-p63E, bonsai, eEF1alpha2, eEF1beta, eEF1delta, eEF1gamma, eEF2, eIF1A, eIF2Balpha, eIF2Bbeta, eIF2Bdelta, eIF2Bepsilon, eIF2Bgamma, eIF2alpha, eIF2beta, eIF2gamma, eIF3a, eIF3b, eIF3c, eIF3d1, eIF3e, eIF3f1, eIF3g1, eIF3h, eIF3i, eIF3j, eIF3k, eIF3l, eIF3m, eIF4A, eIF4E1, eIF4G1, eIF4H1, eIF5, eIF5B, eRF1, eRF3, eff, mEFG1, mRF1, mRRF1, mRRF2, mRpL1, mRpL10, mRpL11, mRpL12, mRpL13, mRpL14, mRpL15, mRpL16, mRpL17, mRpL18, mRpL19, mRpL2, mRpL21, mRpL22, mRpL23, mRpL24, mRpL27, mRpL28, mRpL3, mRpL30, mRpL32, mRpL33, mRpL34, mRpL35, mRpL36, mRpL37, mRpL38, mRpL39, mRpL4, mRpL40, mRpL41, mRpL42, mRpL43, mRpL44, mRpL45, mRpL46, mRpL47, mRpL48, mRpL49, mRpL50, mRpL51, mRpL52, mRpL53, mRpL54, mRpL55, mRpL9, mRpS10, mRpS11, mRpS14, mRpS16, mRpS17, mRpS18A, mRpS18B, mRpS18C, mRpS2, mRpS21, mRpS22, mRpS23, mRpS24, mRpS25, mRpS26, mRpS28, mRpS29, mRpS30, mRpS31, mRpS33, mRpS34, mRpS35, mRpS5, mRpS6, mRpS7, mRpS9, obe, pAbp, pelo, pix, slim, sta, tko